Organism: Canis familiaris

Inferred computationally, by protein orthology, from the curated human pathway; names of forms and residue numbers follow that pathway's proteins.

Steps:

Step 1. Thyroxine is deiodinated to triiodothyronine
H+ + T4 + NADPH => I- + T3 + NADP+
Compartment: cytosol
Enzyme or catalyst: DIO1 dimer [plasma membrane], thyroxine 5'-deiodinase activity (EC 1.21.99.4)
Where:
  T4 = L-thyroxine zwitterion
  I- = iodide
  T3 = 3,3',5-triiodo-L-thyronine zwitterion
  DIO1 dimer = complex of 2 DIO1
PMID: 1400883
Follows, from another pathway: Two DITs combine to form thyroxine

Genes (1): DIO1

These steps make up the pathway: Regulation of thyroid hormone activity
Reactome R-CFA-350864; GO: thyroid hormone metabolic process (GO:0042403)

Parent pathway: Thyroxine biosynthesis

PMID: 17016550